Glycerophospholipid metabolism in Corynebacterium yudongzhengii

Class: Membrane lipid metabolism. Proteins placed by automatic annotation (unreviewed entries).

Member: glycerol-3-phosphate dehydrogenase [NAD(P)(+)] (EC 1.1.1.94); glycerol-3-phosphate dehydrogenase (NAD(+)) (EC 1.1.1.8). Genes: gpsA (DF222_00915, A0A2U1T974)
  sn-glycerol 3-phosphate + NAD(+) = dihydroxyacetone phosphate + NADH + H(+) [RHEA:11092]
  sn-glycerol 3-phosphate + NADP(+) = dihydroxyacetone phosphate + NADPH + H(+) [RHEA:11096]
